Pyridoxine 5'-phosphate biosynthesis in Sulfurimonas marina

Class: Cofactor biosynthesis. Proteins placed by automatic annotation (unreviewed entries).

Sub-pathway: pyridoxine 5'-phosphate from D-erythrose 4-phosphate
Step 4 of 5: 4-hydroxythreonine-4-phosphate dehydrogenase (EC 1.1.1.262). Genes: pdxA (FJR03_04770, A0A7M1AUK0)
  4-(phosphooxy)-L-threonine + NAD(+) = 3-amino-2-oxopropyl phosphate + CO2 + NADH [RHEA:32275]
Step 5 of 5: pyridoxine 5'-phosphate synthase (EC 2.6.99.2). Genes: pdxJ (FJR03_04775, A0A7M1AUI1)
  3-amino-2-oxopropyl phosphate + 1-deoxy-D-xylulose 5-phosphate = pyridoxine 5'-phosphate + phosphate + 2 H2O + H(+) [RHEA:15265]
